Gluconeogenesis in Gracilibacillus orientalis

Class: Carbohydrate biosynthesis. Proteins placed by automatic annotation (unreviewed entries).

Member: fructose-bisphosphatase (EC 3.1.3.11). Genes: fbp (SAMN04487943_102322, A0A1I4IVL7)
  beta-D-fructose 1,6-bisphosphate + H2O = beta-D-fructose 6-phosphate + phosphate [RHEA:11064]
Member: glucose-6-phosphate isomerase (EC 5.3.1.9). Genes: pgi (SAMN04487943_12130, A0A1I4R805)
  alpha-D-glucose 6-phosphate = beta-D-fructose 6-phosphate [RHEA:11816]
Member: triose-phosphate isomerase (EC 5.3.1.1). Genes: tpiA (SAMN04487943_11029, A0A1I4P1R1)
  D-glyceraldehyde 3-phosphate = dihydroxyacetone phosphate [RHEA:18585]
Member: phosphoenolpyruvate carboxykinase (ATP) (EC 4.1.1.49). Genes: pckA (SAMN04487943_103363, A0A1I4K5D6)
  oxaloacetate + ATP = phosphoenolpyruvate + ADP + CO2 [RHEA:18617]
